Organism: Catagonus wagneri. Proteins placed by automatic annotation (unreviewed entries).

Sub-pathway: L-alanine and anthranilate from L-kynurenine
Step 1 of 1: kynureninase (EC 3.7.1.3). Genes: KYNU (A0A8C3X758)
  L-kynurenine + H2O = anthranilate + L-alanine + H(+) [RHEA:16813]
  3-hydroxy-L-kynurenine + H2O = 3-hydroxyanthranilate + L-alanine + H(+) [RHEA:25143]

Sub-pathway: kynurenate from L-kynurenine
Step 1 of 2: kynurenine--oxoglutarate transaminase (EC 2.6.1.7); cysteine-S-conjugate beta-lyase (EC 4.4.1.13); kynurenine--glyoxylate transaminase (EC 2.6.1.63). Genes: KYAT3 (A0A8C3WUQ9)
  L-kynurenine + 2-oxoglutarate = kynurenate + L-glutamate + H2O [RHEA:65560]
  an S-substituted L-cysteine + H2O = a thiol + pyruvate + NH4(+) [RHEA:18121]
  L-kynurenine + glyoxylate = kynurenate + glycine + H2O [RHEA:65896]
  3-hydroxy-L-kynurenine + glyoxylate = xanthurenate + glycine + H2O [RHEA:65900]

Pathway: L-kynurenine degradation (amino-acid degradation) in Catagonus wagneri.
